Porphyrin metabolism - Lucilia sericata (common green bottle fly)
KEGG pathway lsq00860
Organism: Lucilia sericata (common green bottle fly) (Eukaryotes > Animals > Insects > Diptera)
Derived from the reference map by orthology, which does not show that the pathway is active here.
Class: Metabolism > Metabolism of cofactors and vitamins

## Heme biosynthesis, animals and fungi, glycine => heme (module M00868, complete in this genome)
1. Glycine => 5-Aminolevulinate. Succinyl-CoA + Glycine <=> 5-Aminolevulinate + CoA + CO2 (R00830, EC 2.3.1.37). Catalysed by 5-aminolevulinate synthase: Alas (119600641).
2. 5-Aminolevulinate => Porphobilinogen. 2 5-Aminolevulinate <=> Porphobilinogen + 2 H2O (R00036, EC 4.2.1.24). Catalysed by porphobilinogen synthase: 119608303.
3. Porphobilinogen => Hydroxymethylbilane. 4 Porphobilinogen + H2O <=> Hydroxymethylbilane + 4 Ammonia (R00084, EC 2.5.1.61). Catalysed by hydroxymethylbilane synthase: l(3)02640 (119600820).
4. Hydroxymethylbilane => Uroporphyrinogen III. Hydroxymethylbilane <=> Uroporphyrinogen III + H2O (R03165, EC 4.2.1.75). Catalysed by uroporphyrinogen-III synthase: Uros1 (119604137).
5. Uroporphyrinogen III => Coproporphyrinogen III. Uroporphyrinogen III <=> Coproporphyrinogen III + 4 CO2 (R03197, EC 4.1.1.37). Catalysed by uroporphyrinogen decarboxylase: Urod (119603502).
6. Coproporphyrinogen III => Protoporphyrinogen IX. Coproporphyrinogen III + Oxygen <=> Protoporphyrinogen IX + 2 CO2 + 2 H2O (R03220, EC 1.3.3.3). Catalysed by coproporphyrinogen III oxidase: Coprox (119616514).
7. Protoporphyrinogen IX => Protoporphyrin. Protoporphyrinogen IX + 3 Oxygen <=> Protoporphyrin + 3 Hydrogen peroxide (R03222, EC 1.3.3.4). Catalysed by protoporphyrinogen/coproporphyrinogen III oxidase: Ppox (119608943).
8. Protoporphyrin => Heme. Protoporphyrin + Fe2+ <=> Heme + 2 H+ (R00310, EC 4.98.1.1). Catalysed by protoporphyrin/coproporphyrin ferrochelatase: FeCH (119600801).

## Heme biosynthesis, bacteria, glutamyl-tRNA => coproporphyrin III => heme (module M00926, partly present)
1. L-Glutamyl-tRNA(Glu) => (S)-4-Amino-5-oxopentanoate. Reaction R04109. No gene is listed for this step.
2. (S)-4-Amino-5-oxopentanoate => 5-Aminolevulinate. Reaction R02272. No gene is listed for this step.
3. 5-Aminolevulinate => Porphobilinogen. Reaction R00036 (119608303), as in step 2 of module M00868.
4. Porphobilinogen => Hydroxymethylbilane. Reaction R00084 (l(3)02640), as in step 3 of module M00868.
5. Hydroxymethylbilane => Uroporphyrinogen III. Reaction R03165 (Uros1), as in step 4 of module M00868.
6. Uroporphyrinogen III => Coproporphyrinogen III. Reaction R03197 (Urod), as in step 5 of module M00868.
7. Coproporphyrinogen III => Coproporphyrin III. Coproporphyrinogen III + 3 Oxygen <=> Coproporphyrin III + 3 Hydrogen peroxide (R04178, EC 1.3.3.15). Catalysed by protoporphyrinogen/coproporphyrinogen III oxidase: Ppox.
8. Coproporphyrin III => Fe-coproporphyrin III. Fe-coproporphyrin III + 2 H+ <=> Coproporphyrin III + Fe2+ (R11329, EC 4.99.1.9). Catalysed by protoporphyrin/coproporphyrin ferrochelatase: FeCH.
9. Fe-coproporphyrin III => Heme. Reaction R11522. No gene is listed for this step.

## Further reactions
* L-Glutamate => L-Glutamyl-tRNA(Glu). tRNA(Glu) + L-Glutamate + ATP <=> L-Glutamyl-tRNA(Glu) + Diphosphate + AMP (R05578, EC 6.1.1.17). Catalysed by glutamyl-tRNA synthetase: GluRS-m (119611838); bifunctional glutamyl/prolyl-tRNA synthetase: GluProRS (119609525).
* Uroporphyrinogen I => Coproporphyrinogen I. Uroporphyrinogen I <=> Coproporphyrinogen I + 4 CO2 (R04972, EC 4.1.1.37). Catalysed by uroporphyrinogen decarboxylase: Urod.
* Heme <=> Biliverdin + Fe2+. Heme + 3 [Reduced NADPH---hemoprotein reductase] + 3 Oxygen <=> Biliverdin + CO + Fe2+ + 3 [Oxidized NADPH---hemoprotein reductase] + 3 H2O (R00311, EC 1.14.14.18). Catalysed by heme oxygenase 2: Ho (119600525).
* Fe2+ => Fe3+. Oxygen + 4 Fe2+ + 4 H+ <=> 4 Fe3+ + 2 H2O (R00078, EC 1.16.3.1). Catalysed by ferritin heavy chain: Fer1HCH (119605763), Fer3HCH (119613680); frataxin: fh (119604152).
* Biliverdin => Bilirubin. Bilirubin + NAD+ <=> Biliverdin + NADH + H+ (R02391, EC 1.3.1.24). Catalysed by biliverdin reductase / flavin reductase: 119604323.
* Bilirubin => Bilirubin beta-diglucuronide. 2 UDP-glucuronate + Bilirubin <=> 2 UDP + Bilirubin beta-diglucuronide (R02389, EC 2.4.1.17). Catalysed by glucuronosyltransferase: 119600416, 119600418, Ugt317A1 (119602982), 119603578, 119604406, 119604410, 119605386, Ugt316A1 (119606372), Ugt301D1 (119607031), 119607651, 119607652, 119608528, 119608530, Ugt307A1 (119609571), 119612277.
* Bilirubin beta-diglucuronide => D-Urobilinogen. Bilirubin beta-diglucuronide + 2 H2O + 3 Reduced acceptor <=> D-Urobilinogen + 2 D-Glucuronate + 3 Acceptor (R04979, EC 3.2.1.31). Catalysed by beta-glucuronidase: 119610265, 119610267.
* Biliverdin => Bilirubin. Bilirubin + NADP+ <=> Biliverdin + NADPH + H+ (R02393, EC 1.3.1.24). Catalysed by biliverdin reductase / flavin reductase: 119604323.
* Heme => Cytochrome c. Cytochrome c <=> Apocytochrome c + Heme (R02480, EC 4.4.1.17). Catalysed by cytochrome c heme-lyase: Cchl (119605607).
* Heme => Heme O. Heme + H2O + trans,trans-Farnesyl diphosphate <=> Heme O + Diphosphate (R07411, EC 2.5.1.141). Catalysed by heme o synthase: Cox10 (119607436).
* Heme O => Heme A. Heme O + H2O + 2 Acceptor <=> Heme A + 2 Reduced acceptor (R07412, EC 1.17.99.9). Catalysed by heme a synthase: 119600698.

## Modules complete in this genome
* Heme biosynthesis, animals and fungi, glycine => heme (M00868)
